salvianin biosynthesis

Organism: Camptotheca acuminata
Source: CacuminataCyc enzyme list, placed on PMN pathways by enzyme name (computationally predicted pathway/genome database)

Identifier: PWY-5268
Pathway class: Anthocyanin Biosynthesis
Part of: superpathway of anthocyanin biosynthesis (from pelargonidin 3-O-glucoside)
Linked pathways: pelargonidin-3-O-β-D-glucoside -> anthocyanin biosynthesis
Evidence in the reference record: computational

Summary (from the reference record of this pathway):
General background: Polyacylated anthocyanins are widespread among flowering plants as exemplified by salvianin (this pathway) and malonylshisonin (shisonin biosynthesis) found in Labiatae and cyanidin 3-O-(3'',6''-O-dimalonyl-β-glucopyranoside) detected in the Asteraceae. Salvianin, the predominant anthocyanin causing the scarlet flower coloration of Salvia splendens has two malonyl groups linked to the 4" and 6"-hydroxyl groups of the 5-glucosyl moiety [PMID 11809447]. Its biosynthesis represents a species-specific variety of the decoration of pelargonin (compare pelargonidin conjugates biosynthesis) that involves glucosylation and aromatic and aliphatic acylation to increase stability, solubility and color variation of the chromophoric anthocyanins [PMID 10066805] [PMID 10845463]. The varying flower coloration of Salvia has been investigated and found to be dependent on the distribution of anthocyanins, more precisely the backbone compounds that formed those anthocyanins. Red to pink-coloured flowers contained pelargonidin derived anthocyanins whereas blue and violet flowers were composed of delphinidin and cyanidin building blocks, respectively [PMID 11809447]. About the pathway: Pelargonidin 3-O-β-D-glucoside represents the starting compound that is stepwise converted into bisdemalonylsalvianin, the precursor for the aliphatic acylation with malonyl-CoA. Those reactions involve 5-O-glucosylation [PMID 10066805] and 3-aromatic acylation with caffeic acid [PMID 10845463] which may proceed via two parallel pathway branches. The exact metabolic succession is not known and possibly will depend on the species involved. Bisdemalonylsalvianin is further malonylated twice on its 5-O-glucosidic moiety which is carried out by two different regio-specific malonyltransferases [PMID 11598135] [PMID 15165190]. Both acyltransferases belong to the BAHD group [PMID 16616872] that constitutes a large family of acyl CoA-utilizing enzymes of high catalytic versatility which often includes numerous homologs of unknown biochemical functions [PMID 10712525]. Although acetyltransferases show low similarities with each other they possess highly conserved sequences indicating the evolvement from a common ancestral gene [PMID 9681034]. The reaction mechanism of the first enzyme, i.e. malonyl-CoA: anthocyanin 5-O-glucoside-6'''-O-malonyltransferase (Ss5MaT1) producing monodemalonylsalvianin has been studied in detail revealing a ternary complex mechanism where both substrates and the enzyme must form a complex before catalysis can take place [PMID 12578391]. The second malonylation forming salvianin is catalyzed by malonyl CoA: anthocyanin 5-O-glucoside-4'''-O-malonyltransferase (Ss5MaT2), an enzyme that despite its close substrate similarity evolved from a different branch of the BAHD family [PMID 15165190]. This enzyme is more related to acetyl-CoA:benzylalcohol acetyltransferase (BEAT) and thus differs from Ss5MaT1 associated with the anthocyanin acyltransferase (AAT) family.

Reaction steps:
1. pelargonidin-3-O-β-D-glucoside + UDP-α-D-glucose => pelargonidin-3,5-di-O-β-D-glucoside + UDP (EC 2.4.1; RXN-7828)
   no enzyme is linked to this step in the database
2. pelargonidin-3-O-β-D-glucoside + (E)-caffeoyl-CoA => pelargonidin 3-O-β-D-caffeoylglucoside + pelargonidin 3-O-β-D-caffeoylglucoside + coenzyme A (EC 2.3.1; RXN-7997)
   enzyme: pelargonidin 3-O-glucoside 6''-O-caffeoyltransferase, encoded by CACGENE25057
3. UDP-α-D-glucose + pelargonidin 3-O-β-D-caffeoylglucoside => bisdemalonylsalvianin + UDP (EC 2.4.1; RXN-8140)
   no enzyme is linked to this step in the database
4. pelargonidin-3,5-di-O-β-D-glucoside + (E)-caffeoyl-CoA => bisdemalonylsalvianin + coenzyme A (EC 2.3.1; RXN-8138)
   enzyme: caffeoyl-CoA:pelargonidin-3,5-diglucoside-6''-O-acyltransferase, encoded by CACGENE25057
   follows step 1
5. bisdemalonylsalvianin + malonyl-CoA => coenzyme A + monodemalonylsalvianin (EC 2.3.1.172; 2.3.1.172-RXN)
   no enzyme is linked to this step in the database
   follows step 3
6. monodemalonylsalvianin + malonyl-CoA => salvianin + coenzyme A (EC 2.3.1.214; RXN-8139)
   no enzyme is linked to this step in the database

Genes (1): CACGENE25057
